Tetrahydrofolate interconversion in Jhaorihella thermophila

Class: One-carbon metabolism. Proteins placed by automatic annotation (unreviewed entries).

Member: glycine hydroxymethyltransferase (EC 2.1.2.1); D-alanine 2-hydroxymethyltransferase (EC 2.1.2.7). Genes: glyA (SAMN05421751_102168, A0A1H5TCQ4)
  (6R)-5,10-methylene-5,6,7,8-tetrahydrofolate + glycine + H2O = (6S)-5,6,7,8-tetrahydrofolate + L-serine [RHEA:15481]
  (6R)-5,10-methylene-5,6,7,8-tetrahydrofolate + D-alanine + H2O = 2-methylserine + (6S)-5,6,7,8-tetrahydrofolate [RHEA:10064]
Member: methylenetetrahydrofolate reductase (NADH) (EC 1.5.1.54); methylenetetrahydrofolate reductase [NAD(P)H] (EC 1.5.1.20). Genes: SAMN05421751_108154 (A0A1H5WNB8)
  (6S)-5-methyl-5,6,7,8-tetrahydrofolate + NAD(+) = (6R)-5,10-methylene-5,6,7,8-tetrahydrofolate + NADH + H(+) [RHEA:19821]
Member: formate--tetrahydrofolate ligase (EC 6.3.4.3). Genes: fhs (SAMN05421751_103245, A0A1H5U6X0)
  (6S)-5,6,7,8-tetrahydrofolate + formate + ATP = (6R)-10-formyltetrahydrofolate + ADP + phosphate [RHEA:20221]
Member: methylenetetrahydrofolate dehydrogenase (NADP(+)) (EC 1.5.1.5); methenyltetrahydrofolate cyclohydrolase (EC 3.5.4.9). Genes: folD (SAMN05421751_103243, A0A1H5U6M9)
  (6R)-5,10-methylene-5,6,7,8-tetrahydrofolate + NADP(+) = (6R)-5,10-methenyltetrahydrofolate + NADPH [RHEA:22812]
  (6R)-5,10-methenyltetrahydrofolate + H2O = (6R)-10-formyltetrahydrofolate + H(+) [RHEA:23700]
Member: methenyltetrahydrofolate cyclohydrolase (EC 3.5.4.9); methylenetetrahydrofolate dehydrogenase (NADP(+)) (EC 1.5.1.5). Genes: folD (SAMN05421751_103242, A0A1H5U6M3)
  (6R)-5,10-methenyltetrahydrofolate + H2O = (6R)-10-formyltetrahydrofolate + H(+) [RHEA:23700]
  (6R)-5,10-methylene-5,6,7,8-tetrahydrofolate + NADP(+) = (6R)-5,10-methenyltetrahydrofolate + NADPH [RHEA:22812]
